EMBL GEMs Pedobacter ruber DSM 24536: Threonine and Lysine Metabolism
Organism: Pedobacter ruber DSM 24536
12 reactions and 16 genes.
The model file names no subsystems; reactions are grouped by the subsystem or pathway that their identifiers have in BiGG, VMH, KEGG or MetaCyc, so a group may be only a fragment of its pathway.

- L-Aspartate + ATP ⇌ 4-Phospho-L-aspartate + ADP in the cytosol. Aspartate kinase (EC 2.7.2.4), encoded by WP_090697844.1 or WP_090699965.1 or WP_090705189.1.
- L-Aspartate 4-semialdehyde + NADP+ + Phosphate ⇌ 4-Phospho-L-aspartate + H+ + NADPH in the cytosol. Aspartate-semialdehyde dehydrogenase (EC 1.2.1.11), encoded by WP_090704278.1.
- L-Allo-threonine + NADP+ ⇌ L-2-Amino-3-oxobutanoate + H+ + NADPH in the cytosol. L-allo-threonine dehydrogenase (EC 1.1.1.381), encoded by WP_090697782.1 or WP_090700697.1.
- L-Homoserine + NADP+ ⇌ L-Aspartate 4-semialdehyde + H+ + NADPH in the cytosol. Homoserine dehydrogenase (NADPH) (EC 1.1.1.3), encoded by WP_090699965.1 or WP_090705189.1 or WP_090705896.1.
- L-Aspartate 4-semialdehyde + Pyruvate → 2,3-Dihydrodipicolinate + H+ + 2 H2O in the cytosol. Dihydrodipicolinate synthase, encoded by WP_090698714.1 or WP_090703684.1.
- 2,3-Dihydrodipicolinate + H+ + NADPH → NADP+ + 2,3,4,5-Tetrahydrodipicolinate in the cytosol. Dihydrodipicolinate reductase (NADPH) (EC 1.3.1.26), encoded by WP_090705649.1.
- H2O + Succinyl-CoA + 2,3,4,5-Tetrahydrodipicolinate → CoA + N-Succinyl-2-L-amino-6-oxoheptanedioate in the cytosol. Tetrahydrodipicolinate succinylase (EC 2.3.1.117), encoded by WP_090700837.1 or WP_090706225.1.
- 2-Oxoglutarate + N-Succinyl-LL-2,6-diaminoheptanedioate ⇌ L-Glutamate + N-Succinyl-2-L-amino-6-oxoheptanedioate in the cytosol. Succinyldiaminopimelate transaminase (EC 2.6.1.17), no gene assigned.
- H2O + N-Succinyl-LL-2,6-diaminoheptanedioate → LL-2,6-Diaminoheptanedioate + Succinate in the cytosol. Succinyl-diaminopimelate desuccinylase (EC 3.5.1.18), encoded by WP_090702774.1.
- LL-2,6-Diaminoheptanedioate ⇌ Meso-2,6-Diaminoheptanedioate in the cytosol. Diaminopimelate epimerase (EC 5.1.1.7), encoded by WP_090707003.1.
- Meso-2,6-Diaminoheptanedioate + H+ → CO2 + L-Lysine in the cytosol. Diaminopimelate decarboxylase (EC 4.1.1.20), encoded by WP_090697848.1.
- H2O + O-Phospho-L-homoserine → Phosphate + L-Threonine in the cytosol. Threonine synthase (EC 4.2.3.1), encoded by WP_090699955.1.

Genes: WP_090704278.1, WP_090697844.1, WP_090699965.1, WP_090705189.1, WP_090697782.1, WP_090700697.1, WP_090697848.1, WP_090707003.1, WP_090705649.1, WP_090698714.1, WP_090703684.1, WP_090705896.1, WP_090702774.1, WP_090700837.1, WP_090706225.1, WP_090699955.1